Pyridoxal 5'-phosphate biosynthesis in Georgenia yuyongxinii

Class: Cofactor biosynthesis. Proteins placed by automatic annotation (unreviewed entries).

Member: pyridoxal 5'-phosphate synthase (glutamine hydrolyzing) (EC 4.3.3.6). Genes: pdxS (FJ693_02270, A0A552WWX6)
  aldehydo-D-ribose 5-phosphate + D-glyceraldehyde 3-phosphate + L-glutamine = pyridoxal 5'-phosphate + L-glutamate + phosphate + 3 H2O + H(+) [RHEA:31507]
Member: pyridoxal 5'-phosphate synthase (glutamine hydrolyzing) (EC 4.3.3.6); glutaminase (EC 3.5.1.2). Genes: pdxT (FJ693_02255, A0A552WWK6)
  aldehydo-D-ribose 5-phosphate + D-glyceraldehyde 3-phosphate + L-glutamine = pyridoxal 5'-phosphate + L-glutamate + phosphate + 3 H2O + H(+) [RHEA:31507]
  L-glutamine + H2O = L-glutamate + NH4(+) [RHEA:15889]
